A KEGG organism pathway
Organism: Acetivibrio saccincola (Prokaryotes > Bacteria > Clostridia > Acetivibrio)
Derived from the reference map by orthology, which does not show that the pathway is active here.

## Reaction sequence 1
1) Acetyl-[acyl-carrier protein] + Malonyl-[acyl-carrier protein] => Acetoacetyl-[acp]. Acetyl-[acyl-carrier protein] + Malonyl-[acyl-carrier protein] <=> Acetoacetyl-[acp] + CO2 + Acyl-carrier protein (R04355, EC 2.3.1.179). Catalysed by 3-oxoacyl-[acyl-carrier-protein] synthase II: fabF2 (HVS_08965), fabF1 (HVS_08710).
2) Acetoacetyl-[acp] <=> (3R)-3-Hydroxybutanoyl-[acyl-carrier protein]. (3R)-3-Hydroxybutanoyl-[acyl-carrier protein] + NADP+ <=> Acetoacetyl-[acp] + NADPH + H+ (R04533, EC 1.1.1.100). Catalysed by 3-oxoacyl-[acyl-carrier protein] reductase: fabG1 (HVS_01505), fabG3 (HVS_08975), fabG4 (HVS_13940).
3) (3R)-3-Hydroxybutanoyl-[acyl-carrier protein] <=> But-2-enoyl-[acyl-carrier protein]. (3R)-3-Hydroxybutanoyl-[acyl-carrier protein] <=> But-2-enoyl-[acyl-carrier protein] + H2O (R04428, EC 4.2.1.59). Catalysed by 3-hydroxyacyl-[acyl-carrier-protein] dehydratase: fabZ (HVS_00515).
4) But-2-enoyl-[acyl-carrier protein] <=> Butyryl-[acp]. Butyryl-[acp] + NAD+ <=> But-2-enoyl-[acyl-carrier protein] + NADH + H+ (R04429, EC 1.3.1.9). Catalysed by enoyl-[acyl-carrier protein] reductase I: fabI (HVS_05505). Alternatively: Butyryl-[acp] + NADP+ <=> But-2-enoyl-[acyl-carrier protein] + NADPH + H+ (R04430, EC 1.3.1.10). Catalysed by enoyl-[acyl-carrier protein] reductase I: fabI.
5) Butyryl-[acp] + Malonyl-[acyl-carrier protein] => 3-Oxohexanoyl-[acp]. Butyryl-[acp] + Malonyl-[acyl-carrier protein] <=> 3-Oxohexanoyl-[acp] + CO2 + Acyl-carrier protein (R04952, EC 2.3.1.179). Catalysed by 3-oxoacyl-[acyl-carrier-protein] synthase II: fabF2, fabF1.
6) 3-Oxohexanoyl-[acp] <=> (3R)-3-Hydroxyhexanoyl-[acyl-carrier protein]. (3R)-3-Hydroxyhexanoyl-[acyl-carrier protein] + NADP+ <=> 3-Oxohexanoyl-[acp] + NADPH + H+ (R04953, EC 1.1.1.100). Catalysed by 3-oxoacyl-[acyl-carrier protein] reductase: fabG1, fabG3, fabG4.
7) (3R)-3-Hydroxyhexanoyl-[acyl-carrier protein] <=> trans-Hex-2-enoyl-[acp]. (3R)-3-Hydroxyhexanoyl-[acyl-carrier protein] <=> trans-Hex-2-enoyl-[acp] + H2O (R04954, EC 4.2.1.59). Catalysed by 3-hydroxyacyl-[acyl-carrier-protein] dehydratase: fabZ.
8) trans-Hex-2-enoyl-[acp] <=> Hexanoyl-[acp]. Hexanoyl-[acp] + NAD+ <=> trans-Hex-2-enoyl-[acp] + NADH + H+ (R04955, EC 1.3.1.9). Catalysed by enoyl-[acyl-carrier protein] reductase I: fabI. Alternatively: Hexanoyl-[acp] + NADP+ <=> trans-Hex-2-enoyl-[acp] + NADPH + H+ (R04956, EC 1.3.1.10). Catalysed by enoyl-[acyl-carrier protein] reductase I: fabI.
9) Hexanoyl-[acp] + Malonyl-[acyl-carrier protein] => 3-Oxooctanoyl-[acp]. Hexanoyl-[acp] + Malonyl-[acyl-carrier protein] <=> 3-Oxooctanoyl-[acp] + CO2 + Acyl-carrier protein (R04957, EC 2.3.1.179). Catalysed by 3-oxoacyl-[acyl-carrier-protein] synthase II: fabF2, fabF1.
10) 3-Oxooctanoyl-[acp] <=> (3R)-3-Hydroxyoctanoyl-[acyl-carrier protein]. (3R)-3-Hydroxyoctanoyl-[acyl-carrier protein] + NADP+ <=> 3-Oxooctanoyl-[acp] + NADPH + H+ (R04536, EC 1.1.1.100). Catalysed by 3-oxoacyl-[acyl-carrier protein] reductase: fabG1, fabG3, fabG4.
11) (3R)-3-Hydroxyoctanoyl-[acyl-carrier protein] <=> trans-Oct-2-enoyl-[acp]. (3R)-3-Hydroxyoctanoyl-[acyl-carrier protein] <=> trans-Oct-2-enoyl-[acp] + H2O (R04537, EC 4.2.1.59). Catalysed by 3-hydroxyacyl-[acyl-carrier-protein] dehydratase: fabZ.
12) trans-Oct-2-enoyl-[acp] <=> Octanoyl-[acp]. Octanoyl-[acp] + NAD+ <=> trans-Oct-2-enoyl-[acp] + NADH + H+ (R04958, EC 1.3.1.9). Catalysed by enoyl-[acyl-carrier protein] reductase I: fabI. Alternatively: Octanoyl-[acp] + NADP+ <=> trans-Oct-2-enoyl-[acp] + NADPH + H+ (R04959, EC 1.3.1.10). Catalysed by enoyl-[acyl-carrier protein] reductase I: fabI.
13) Octanoyl-[acp] + Malonyl-[acyl-carrier protein] => 3-Oxodecanoyl-[acp]. Octanoyl-[acp] + Malonyl-[acyl-carrier protein] <=> 3-Oxodecanoyl-[acp] + CO2 + Acyl-carrier protein (R04960, EC 2.3.1.179). Catalysed by 3-oxoacyl-[acyl-carrier-protein] synthase II: fabF2, fabF1.
14) 3-Oxodecanoyl-[acp] <=> (3R)-3-Hydroxydecanoyl-[acyl-carrier protein]. (3R)-3-Hydroxydecanoyl-[acyl-carrier protein] + NADP+ <=> 3-Oxodecanoyl-[acp] + NADPH (R04534, EC 1.1.1.100). Catalysed by 3-oxoacyl-[acyl-carrier protein] reductase: fabG1, fabG3, fabG4.
15) (3R)-3-Hydroxydecanoyl-[acyl-carrier protein] <=> trans-Dec-2-enoyl-[acp]. (3R)-3-Hydroxydecanoyl-[acyl-carrier protein] <=> trans-Dec-2-enoyl-[acp] + H2O (R04535, EC 4.2.1.59). Catalysed by 3-hydroxyacyl-[acyl-carrier-protein] dehydratase: fabZ.
16) trans-Dec-2-enoyl-[acp] <=> Decanoyl-[acp]. Decanoyl-[acp] + NAD+ <=> trans-Dec-2-enoyl-[acp] + NADH + H+ (R04961, EC 1.3.1.9). Catalysed by enoyl-[acyl-carrier protein] reductase I: fabI. Alternatively: Decanoyl-[acp] + NADP+ <=> trans-Dec-2-enoyl-[acp] + NADPH + H+ (R04962, EC 1.3.1.10). Catalysed by enoyl-[acyl-carrier protein] reductase I: fabI.
17) Decanoyl-[acp] + Malonyl-[acyl-carrier protein] => 3-Oxododecanoyl-[acp]. Decanoyl-[acp] + Malonyl-[acyl-carrier protein] <=> 3-Oxododecanoyl-[acp] + CO2 + Acyl-carrier protein (R04963, EC 2.3.1.179). Catalysed by 3-oxoacyl-[acyl-carrier-protein] synthase II: fabF2, fabF1.
18) 3-Oxododecanoyl-[acp] <=> (3R)-3-Hydroxydodecanoyl-[acyl-carrier protein]. (3R)-3-Hydroxydodecanoyl-[acyl-carrier protein] + NADP+ <=> 3-Oxododecanoyl-[acp] + NADPH + H+ (R04964, EC 1.1.1.100). Catalysed by 3-oxoacyl-[acyl-carrier protein] reductase: fabG1, fabG3, fabG4.
19) (3R)-3-Hydroxydodecanoyl-[acyl-carrier protein] <=> trans-Dodec-2-enoyl-[acp]. (3R)-3-Hydroxydodecanoyl-[acyl-carrier protein] <=> trans-Dodec-2-enoyl-[acp] + H2O (R04965, EC 4.2.1.59). Catalysed by 3-hydroxyacyl-[acyl-carrier-protein] dehydratase: fabZ.
20) trans-Dodec-2-enoyl-[acp] <=> Dodecanoyl-[acyl-carrier protein]. Dodecanoyl-[acyl-carrier protein] + NAD+ <=> trans-Dodec-2-enoyl-[acp] + NADH + H+ (R04724, EC 1.3.1.9). Catalysed by enoyl-[acyl-carrier protein] reductase I: fabI. Alternatively: Dodecanoyl-[acyl-carrier protein] + NADP+ <=> trans-Dodec-2-enoyl-[acp] + NADPH + H+ (R04725, EC 1.3.1.10). Catalysed by enoyl-[acyl-carrier protein] reductase I: fabI.
21) Dodecanoyl-[acyl-carrier protein] + Malonyl-[acyl-carrier protein] => 3-Oxotetradecanoyl-[acp]. Dodecanoyl-[acyl-carrier protein] + Malonyl-[acyl-carrier protein] <=> 3-Oxotetradecanoyl-[acp] + CO2 + Acyl-carrier protein (R04726, EC 2.3.1.179). Catalysed by 3-oxoacyl-[acyl-carrier-protein] synthase II: fabF2, fabF1.
22) 3-Oxotetradecanoyl-[acp] <=> (3R)-3-Hydroxytetradecanoyl-[acyl-carrier protein]. (3R)-3-Hydroxytetradecanoyl-[acyl-carrier protein] + NADP+ <=> 3-Oxotetradecanoyl-[acp] + NADPH + H+ (R04566, EC 1.1.1.100). Catalysed by 3-oxoacyl-[acyl-carrier protein] reductase: fabG1, fabG3, fabG4.
23) (3R)-3-Hydroxytetradecanoyl-[acyl-carrier protein] <=> trans-Tetradec-2-enoyl-[acp]. (3R)-3-Hydroxytetradecanoyl-[acyl-carrier protein] <=> trans-Tetradec-2-enoyl-[acp] + H2O (R04568, EC 4.2.1.59). Catalysed by 3-hydroxyacyl-[acyl-carrier-protein] dehydratase: fabZ.
24) trans-Tetradec-2-enoyl-[acp] <=> Tetradecanoyl-[acp]. Tetradecanoyl-[acp] + NAD+ <=> trans-Tetradec-2-enoyl-[acp] + NADH + H+ (R04966, EC 1.3.1.9). Catalysed by enoyl-[acyl-carrier protein] reductase I: fabI. Alternatively: Tetradecanoyl-[acp] + NADP+ <=> trans-Tetradec-2-enoyl-[acp] + NADPH + H+ (R04967, EC 1.3.1.10). Catalysed by enoyl-[acyl-carrier protein] reductase I: fabI.
25) Tetradecanoyl-[acp] + Malonyl-[acyl-carrier protein] => 3-Oxohexadecanoyl-[acp]. Tetradecanoyl-[acp] + Malonyl-[acyl-carrier protein] <=> 3-Oxohexadecanoyl-[acp] + CO2 + Acyl-carrier protein (R04968, EC 2.3.1.179). Catalysed by 3-oxoacyl-[acyl-carrier-protein] synthase II: fabF2, fabF1.
26) 3-Oxohexadecanoyl-[acp] <=> (3R)-3-Hydroxypalmitoyl-[acyl-carrier protein]. (3R)-3-Hydroxypalmitoyl-[acyl-carrier protein] + NADP+ <=> 3-Oxohexadecanoyl-[acp] + NADPH + H+ (R04543, EC 1.1.1.100). Catalysed by 3-oxoacyl-[acyl-carrier protein] reductase: fabG1, fabG3, fabG4.
27) (3R)-3-Hydroxypalmitoyl-[acyl-carrier protein] <=> trans-Hexadec-2-enoyl-[acp]. (3R)-3-Hydroxypalmitoyl-[acyl-carrier protein] <=> trans-Hexadec-2-enoyl-[acp] + H2O (R04544, EC 4.2.1.59). Catalysed by 3-hydroxyacyl-[acyl-carrier-protein] dehydratase: fabZ.
28) trans-Hexadec-2-enoyl-[acp] <=> Hexadecanoyl-[acp]. Hexadecanoyl-[acp] + NAD+ <=> trans-Hexadec-2-enoyl-[acp] + NADH + H+ (R04969, EC 1.3.1.9). Catalysed by enoyl-[acyl-carrier protein] reductase I: fabI. Alternatively: Hexadecanoyl-[acp] + NADP+ <=> trans-Hexadec-2-enoyl-[acp] + NADPH + H+ (R04970, EC 1.3.1.10). Catalysed by enoyl-[acyl-carrier protein] reductase I: fabI.

## Reaction sequence 2 (genes listed for only part of it)
1) Acetyl-CoA <=> Malonyl-CoA. Reaction R00742. No gene is listed for this step.
2) Malonyl-CoA => Malonyl-[acyl-carrier protein]. Malonyl-CoA + Acyl-carrier protein <=> CoA + Malonyl-[acyl-carrier protein] (R01626, EC 2.3.1.39). Catalysed by [acyl-carrier-protein] S-malonyltransferase: fabD (HVS_08980).
3) From the substrate of step 1: Acetyl-CoA => Acetyl-[acyl-carrier protein]. Reaction R01624. No gene is listed for this step.
4) Acetyl-[acyl-carrier protein] + Malonyl-[acyl-carrier protein] => Acetoacetyl-[acp]. Reaction R04355 (fabF2, fabF1), as in step 1 of reaction sequence 1.
Alternative to steps 3-4: Acetyl-CoA + Malonyl-[acyl-carrier protein] => Acetoacetyl-[acp]. Acetyl-CoA + Malonyl-[acyl-carrier protein] <=> Acetoacetyl-[acp] + CoA + CO2 (R10707, EC 2.3.1.180). Catalysed by 3-oxoacyl-[acyl-carrier-protein] synthase III: fabH1 (HVS_04450), fabH2 (HVS_08985), fabH3 (HVS_12215), fabH4 (HVS_12225).

## Further reactions
Hexadecanoic acid => Palmitoyl-CoA. ATP + Hexadecanoic acid + CoA <=> AMP + Palmitoyl-CoA + Diphosphate (R01280, EC 6.2.1.3). Catalysed by long-chain-fatty-acid---CoA ligase: HVS_06235, lcfB3 (HVS_12210), HVS_02205.
Acyl-[acyl-carrier protein] + Malonyl-[acyl-carrier protein] => 3-Oxoacyl-[acyl-carrier protein]. Acyl-[acyl-carrier protein] + Malonyl-[acyl-carrier protein] <=> 3-Oxoacyl-[acyl-carrier protein] + CO2 + Acyl-carrier protein (R02768, EC 2.3.1.179). Catalysed by 3-oxoacyl-[acyl-carrier-protein] synthase II: fabF2, fabF1.
3-Oxoacyl-[acyl-carrier protein] <=> (3R)-3-Hydroxyacyl-[acyl-carrier protein]. (3R)-3-Hydroxyacyl-[acyl-carrier protein] + NADP+ <=> 3-Oxoacyl-[acyl-carrier protein] + NADPH + H+ (R02767, EC 1.1.1.100). Catalysed by 3-oxoacyl-[acyl-carrier protein] reductase: fabG1, fabG3, fabG4.
(3R)-3-Hydroxyacyl-[acyl-carrier protein] <=> trans-2,3-Dehydroacyl-[acyl-carrier protein]. (3R)-3-Hydroxyacyl-[acyl-carrier protein] <=> trans-2,3-Dehydroacyl-[acyl-carrier protein] + H2O (R10208, EC 4.2.1.59). Catalysed by 3-hydroxyacyl-[acyl-carrier-protein] dehydratase: fabZ.
trans-2,3-Dehydroacyl-[acyl-carrier protein] <=> Acyl-[acyl-carrier protein]. Acyl-[acyl-carrier protein] + NAD+ <=> trans-2,3-Dehydroacyl-[acyl-carrier protein] + NADH + H+ (R01403, EC 1.3.1.9). Catalysed by enoyl-[acyl-carrier protein] reductase I: fabI.
trans-2,3-Dehydroacyl-[acyl-carrier protein] <=> Acyl-[acyl-carrier protein]. Acyl-[acyl-carrier protein] + NADP+ <=> trans-2,3-Dehydroacyl-[acyl-carrier protein] + NADPH + H+ (R01404, EC 1.3.1.10). Catalysed by enoyl-[acyl-carrier protein] reductase I: fabI.
Hexadecanoyl-[acp] + Malonyl-[acyl-carrier protein] => 3-Oxostearoyl-[acp]. Hexadecanoyl-[acp] + Malonyl-[acyl-carrier protein] <=> 3-Oxostearoyl-[acp] + Acyl-carrier protein + CO2 (R07762, EC 2.3.1.179). Catalysed by 3-oxoacyl-[acyl-carrier-protein] synthase II: fabF2, fabF1.
3-Oxostearoyl-[acp] <=> (3R)-3-Hydroxyoctadecanoyl-[acyl-carrier protein]. 3-Oxostearoyl-[acp] + NADPH + H+ <=> (3R)-3-Hydroxyoctadecanoyl-[acyl-carrier protein] + NADP+ (R07763, EC 1.1.1.100). Catalysed by 3-oxoacyl-[acyl-carrier protein] reductase: fabG1, fabG3, fabG4.
(3R)-3-Hydroxyoctadecanoyl-[acyl-carrier protein] <=> (2E)-Octadecenoyl-[acp]. (3R)-3-Hydroxyoctadecanoyl-[acyl-carrier protein] <=> (2E)-Octadecenoyl-[acp] + H2O (R07764, EC 2.3.1.-, 4.2.1.-). Catalysed by 3-hydroxyacyl-[acyl-carrier-protein] dehydratase: fabZ.
(2E)-Octadecenoyl-[acp] <=> Octadecanoyl-[acyl-carrier protein]. (2E)-Octadecenoyl-[acp] + NADH + H+ <=> Octadecanoyl-[acyl-carrier protein] + NAD+ (R07765, EC 1.3.1.9). Catalysed by enoyl-[acyl-carrier protein] reductase I: fabI.
Long-chain fatty acid => Long-chain acyl-CoA. ATP + Long-chain fatty acid + CoA <=> AMP + Diphosphate + Long-chain acyl-CoA (R00390, EC 6.2.1.3). Catalysed by long-chain-fatty-acid---CoA ligase: HVS_06235, lcfB3, HVS_02205.

## Other genes on the map
HVS_04455: hypothetical protein [K02078]
acpP1 (HVS_04495): Acyl carrier protein [K02078]
acpP3 (HVS_08970): Acyl carrier protein [K02078]
acpP2 (HVS_08715): Acyl carrier protein [K02078]
acpP4 (HVS_12220): Acyl carrier protein [K02078]

This pathway is Fatty acid biosynthesis - Acetivibrio saccincola.
KEGG pathway hsc00061
Class: Metabolism > Lipid metabolism

## Modules complete in this genome
beta-Oxidation, acyl-CoA synthesis (M00086)
Fatty acid biosynthesis, elongation (M00083)
